Pentose phosphate pathway - Bradysia coprophila
KEGG pathway bcoo00030
Organism: Bradysia coprophila (Eukaryotes > Animals > Insects > Diptera)
Projected from a reference pathway through KEGG orthologs, so not all of it need apply to this organism.
Class: Metabolism > Carbohydrate metabolism

[Pentose phosphate pathway (Pentose phosphate cycle) (module M00004, complete in this genome)]
1) beta-D-Glucose 6-phosphate => D-Glucono-1,5-lactone 6-phosphate. beta-D-Glucose 6-phosphate + NADP+ <=> D-Glucono-1,5-lactone 6-phosphate + NADPH + H+ (R02736, EC 1.1.1.363, 1.1.1.49). Catalysed by glucose-6-phosphate 1-dehydrogenase: Zw (119070409), 119084263. Alternatively: beta-D-Glucose 6-phosphate + NAD+ <=> D-Glucono-1,5-lactone 6-phosphate + NADH + H+ (R10907, EC 1.1.1.363). Catalysed by glucose-6-phosphate 1-dehydrogenase: Zw, 119084263.
2) D-Glucono-1,5-lactone 6-phosphate => 6-Phospho-D-gluconate. D-Glucono-1,5-lactone 6-phosphate + H2O <=> 6-Phospho-D-gluconate (R02035, EC 3.1.1.31). Catalysed by 6-phosphogluconolactonase: Pgls (119071517).
3) 6-Phospho-D-gluconate => D-Ribulose 5-phosphate. 6-Phospho-D-gluconate + NADP+ <=> D-Ribulose 5-phosphate + CO2 + NADPH + H+ (R01528, EC 1.1.1.44). Catalysed by 6-phosphogluconate dehydrogenase: Pgd (119078074). Alternatively: 6-Phospho-D-gluconate + NAD+ <=> D-Ribulose 5-phosphate + CO2 + NADH + H+ (R10221, EC 1.1.1.343). Catalysed by 6-phosphogluconate dehydrogenase: Pgd.
4) D-Ribulose 5-phosphate <=> D-Xylulose 5-phosphate (R01529, EC 5.1.3.1). Catalysed by ribulose-phosphate 3-epimerase: Rpe (119079392).
5) From the product of step 3: D-Ribulose 5-phosphate <=> D-Ribose 5-phosphate. D-Ribose 5-phosphate <=> D-Ribulose 5-phosphate (R01056, EC 5.3.1.6). Catalysed by ribose 5-phosphate isomerase A: Rpi (119071295).
6) D-Ribose 5-phosphate + D-Xylulose 5-phosphate <=> Sedoheptulose 7-phosphate + D-Glyceraldehyde 3-phosphate. Sedoheptulose 7-phosphate + D-Glyceraldehyde 3-phosphate <=> D-Ribose 5-phosphate + D-Xylulose 5-phosphate (R01641, EC 2.2.1.1). Catalysed by transketolase: 119075006.
7) Sedoheptulose 7-phosphate + D-Glyceraldehyde 3-phosphate <=> D-Erythrose 4-phosphate + D-Fructose 6-phosphate (R08575, EC 2.2.1.2). Catalysed by transaldolase: Taldo (119076942).
8) D-Erythrose 4-phosphate + D-Xylulose 5-phosphate <=> D-Fructose 6-phosphate + D-Glyceraldehyde 3-phosphate. D-Fructose 6-phosphate + D-Glyceraldehyde 3-phosphate <=> D-Erythrose 4-phosphate + D-Xylulose 5-phosphate (R01067, EC 2.2.1.1). Catalysed by transketolase: 119075006.
9) D-Fructose 6-phosphate <=> alpha-D-Glucose 6-phosphate. alpha-D-Glucose 6-phosphate <=> D-Fructose 6-phosphate (R13199, EC 5.3.1.9). Catalysed by glucose-6-phosphate isomerase: Pgi (119085323).
10) alpha-D-Glucose 6-phosphate <=> beta-D-Glucose 6-phosphate (R02739, EC 5.3.1.9). Catalysed by glucose-6-phosphate isomerase: Pgi.

[Further reactions]
  D-Fructose 6-phosphate => D-Fructose 1,6-bisphosphate. ATP + D-Fructose 6-phosphate <=> ADP + D-Fructose 1,6-bisphosphate (R00756, EC 2.7.1.11). Catalysed by 6-phosphofructokinase 1: Pfk (119073997).
  D-Fructose 1,6-bisphosphate <=> D-Glyceraldehyde 3-phosphate. D-Fructose 1,6-bisphosphate <=> Glycerone phosphate + D-Glyceraldehyde 3-phosphate (R01068, EC 4.1.2.13). Catalysed by fructose-bisphosphate aldolase, class I: 119066266.
  D-Ribose 5-phosphate <=> 5-Phospho-alpha-D-ribose 1-diphosphate. ATP + D-Ribose 5-phosphate <=> AMP + 5-Phospho-alpha-D-ribose 1-diphosphate (R01049, EC 2.7.6.1). Catalysed by ribose-phosphate pyrophosphokinase: 119082191, 119083449.
  D-Fructose 1,6-bisphosphate => D-Fructose 6-phosphate. D-Fructose 1,6-bisphosphate + H2O <=> D-Fructose 6-phosphate + Orthophosphate (R00762, EC 3.1.3.11). Catalysed by fructose-1,6-bisphosphatase I: fbp (119080068).
  alpha-D-Glucose 6-phosphate <=> beta-D-Fructose 6-phosphate (R02740, EC 5.3.1.9). Catalysed by glucose-6-phosphate isomerase: Pgi.
  D-Glycerate => 2-Phospho-D-glycerate. D-Glycerate + ATP <=> 2-Phospho-D-glycerate + ADP (R08572, EC 2.7.1.165). Catalysed by glycerate 2-kinase: 119071868.
  D-Glucose => D-Glucono-1,5-lactone. D-Glucose + Quinone <=> D-Glucono-1,5-lactone + Hydroquinone (R00305, EC 1.1.5.9). Catalysed by glucose 1-dehydrogenase (FAD, quinone): 119069454, Gld (119071627).
  D-Glucono-1,5-lactone => D-Gluconic acid. D-Glucono-1,5-lactone + H2O <=> D-Gluconic acid (R01519, EC 3.1.1.17). Catalysed by gluconolactonase: 119066506, 119074097, 119080180.
  D-Ribose <=> D-Ribose 5-phosphate. ATP + D-Ribose <=> ADP + D-Ribose 5-phosphate (R01051, EC 2.7.1.15). Catalysed by ribokinase: 119075904.
  alpha-D-Ribose 1-phosphate <=> D-Ribose 5-phosphate (R01057, EC 5.4.2.2). Catalysed by phosphoglucomutase: Pgm1 (119076429), Pgm2a (119081920).
  2-Deoxy-D-ribose 5-phosphate <=> D-Glyceraldehyde 3-phosphate. 2-Deoxy-D-ribose 5-phosphate <=> D-Glyceraldehyde 3-phosphate + Acetaldehyde (R01066, EC 4.1.2.4). Catalysed by deoxyribose-phosphate aldolase: Dera (119081466).
  Deoxyribose <=> 2-Deoxy-D-ribose 5-phosphate. 2-Deoxy-D-ribose 5-phosphate + ADP <=> Deoxyribose + ATP (R02750, EC 2.7.1.15). Catalysed by ribokinase: 119075904.

[Modules complete in this genome]
  Pentose phosphate pathway (Pentose phosphate cycle) (M00004)
  PRPP biosynthesis, ribose-5P => PRPP (M00005)
  Pentose phosphate pathway, oxidative phase, glucose-6P => ribulose-5P (M00006)
  Pentose phosphate pathway, non-oxidative phase, fructose-6P => ribose-5P (M00007)
